Strigolactone-mediated axillary bud dormancy and suppression of tillering

Organism: Quercus suber
Source: Plant Reactome R-QSU-9924511; GO: gravitropism (GO:0009630)

Inferred computationally, by protein orthology, from the curated rice pathway; names of forms and residue numbers follow that pathway's proteins.

Part of: Shoot gravitropism: development, growth, and architecture of shoot in response to gravity

Steps (the source gives no order; links and order are inferred where one step's product is used by another):

Reaction 1: Expression of OsTB1
Outputs: gene-CFP56_10822
Compartment: nucleoplasm
Positive regulators: gene-CFP56_48281
Follows, from another pathway: Strigolactone signaling
Next: step 5, step 2

Reaction 2: HOX12/OsGT1 transcription in seedling
Outputs: HOX12/ OsGT1 (gene-CFP56_57350)
Compartment: nucleoplasm
Positive regulators: gene-CFP56_10822
Next: step 3

Reaction 3: Expression of EUI1
Outputs: CYP714D1/EUI1 (gene-CFP56_40941)
Compartment: endoplasmic reticulum membrane
Positive regulators: HOX12/ OsGT1 (gene-CFP56_57350) [nucleoplasm]
Next: step 4

Reaction 4: deactivation (epoxydation) of GA4 by EUI1
Inputs: GA4 [cytosol]
Outputs: 16alpha,17-epoxy GA4
Catalyst: CYP714D1/EUI1 (gene-CFP56_40941) [endoplasmic reticulum membrane], monooxygenase activity
Where:
  GA4 = gibberellin A4

Reaction 5: OsMADS57-OsTB1 dimer formation
Inputs: OsMADS57 (gene-CFP56_07210) + gene-CFP56_10822
Outputs: OsMADS57-OsTB1
Compartment: nucleoplasm
Where:
  OsMADS57-OsTB1 = complex of OsMADS57 (gene-CFP56_07210), gene-CFP56_10822

Reaction 6: Transcription of DWARF 14 (D14)
Outputs: gene-CFP56_32542
Compartment: nucleoplasm
Inhibitors (-): OsMADS57 (gene-CFP56_07210)

Reaction 7: Expression of DWARF3
Outputs: Homologues of DWARF3 (D3)
Compartment: nucleoplasm
Where:
  Homologues of DWARF3 (D3) = any of gene-CFP56_19007, gene-CFP56_37934
Leads on, in another pathway, to: DWARF3 (D3) [nucleoplasm]->D53/D3 complex [nucleoplasm] (in Strigolactone signaling)

Reaction 8: Positive regulation of ABA biosynthesis enzyme NCED1
Outputs: Homologues of NCED1
Compartment: plastid
Where:
  Homologues of NCED1 = any of NCED1 (gene-CFP56_15649), NCED1 (LOC111992501), NCED1 (gene-CFP56_15647), NCED1 (gene-CFP56_15648)

Members (12): LOC111992501, gene-CFP56_07210, gene-CFP56_10822, gene-CFP56_15647, gene-CFP56_15648, gene-CFP56_15649, gene-CFP56_19007, gene-CFP56_32542, gene-CFP56_37934, gene-CFP56_40941, gene-CFP56_48281, gene-CFP56_57350